MapMan bin: Chromatin organisation > DNA methylation > RNA-independent DNA methylation
Species: Carpinus fangiana
Database: MapMan bin assignment (PLAZA 5.0)
Identifier: 12.5.2
Parent bin: Chromatin organisation > DNA methylation
Child terms with annotated genes: Chromatin organisation > DNA methylation > RNA-independent DNA methylation > chromatin remodeling factor (DDM1) (1); Chromatin organisation > DNA methylation > RNA-independent DNA methylation > regulatory cofactor (ORTH/VIM) (2); Chromatin organisation > DNA methylation > RNA-independent DNA methylation > DNA chromomethylase (CMT) (2); Chromatin organisation > DNA methylation > RNA-independent DNA methylation > ASI1-AIPP1-EDM2 chromatin silencing regulator complex (4); Chromatin organisation > DNA methylation > RNA-independent DNA methylation > BRAT1-BRP1 anti-silencing regulator complex (2)

Chromatin organisation > DNA methylation > RNA-independent DNA methylation > chromatin remodeling factor (DDM1) (1):
Cfa004299

Chromatin organisation > DNA methylation > RNA-independent DNA methylation > regulatory cofactor (ORTH/VIM) (2):
- Cfa009451
- Cfa018705

Chromatin organisation > DNA methylation > RNA-independent DNA methylation > DNA chromomethylase (CMT) (2):
Cfa009624, Cfa012561

Chromatin organisation > DNA methylation > RNA-independent DNA methylation > ASI1-AIPP1-EDM2 chromatin silencing regulator complex (4):
- Cfa012213
- Cfa015168
- Cfa020260
- Cfa013336

Chromatin organisation > DNA methylation > RNA-independent DNA methylation > BRAT1-BRP1 anti-silencing regulator complex (2):
Cfa015158 Cfa020618
